Heme O biosynthesis in Chitinophaga cymbidii

Class: Porphyrin-containing compound metabolism. Proteins placed by automatic annotation (unreviewed entries).

Sub-pathway: heme O from protoheme
Step 1 of 1: heme o synthase (EC 2.5.1.141). Genes: ctaB (CCY01nite_11670, A0A512RGS5)
  heme b + (2E,6E)-farnesyl diphosphate + H2O = Fe(II)-heme o + diphosphate [RHEA:28070]
